A KEGG organism pathway
Organism: Lactococcus cremoris subsp. cremoris KW2 (Prokaryotes > Bacteria > Bacilli > Lactococcus)
Derived from the reference map by orthology, which does not show that the pathway is active here.

[Reactions]
  NADPH + Glutathione disulfide => NADP+ + Glutathione. 2 Glutathione + NADP+ <=> Glutathione disulfide + NADPH + H+ (R00115, EC 1.8.1.7). Catalysed by glutathione reductase (NADPH): kw2_0809.
  Glutathione => Glutathione disulfide. Hydrogen peroxide + 2 Glutathione <=> Glutathione disulfide + 2 H2O (R00274, EC 1.11.1.9). Catalysed by glutathione peroxidase: kw2_1358.
  Cys-Gly => Glycine + L-Cysteine. Cys-Gly + H2O <=> L-Cysteine + Glycine (R00899, EC 3.4.11.2). Catalysed by aminopeptidase N: pepN (kw2_0307).
  R-S-Cysteinylglycine => S-Substituted L-cysteine + Glycine. R-S-Cysteinylglycine + H2O <=> S-Substituted L-cysteine + Glycine (R04951, EC 3.4.11.2). Catalysed by aminopeptidase N: pepN.
  NADP+ => NADPH. Isocitrate + NADP+ <=> 2-Oxoglutarate + CO2 + NADPH + H+ (R00267, EC 1.1.1.42). Catalysed by isocitrate dehydrogenase: icd (kw2_0613).
  NADP+ => NADPH. 6-Phospho-D-gluconate + NADP+ <=> D-Ribulose 5-phosphate + CO2 + NADPH + H+ (R01528, EC 1.1.1.44). Catalysed by 6-phosphogluconate dehydrogenase: gnd (kw2_0574), kw2_2251.
  NADP+ => NADPH. beta-D-Glucose 6-phosphate + NADP+ <=> D-Glucono-1,5-lactone 6-phosphate + NADPH + H+ (R02736, EC 1.1.1.363, 1.1.1.49). Catalysed by glucose-6-phosphate 1-dehydrogenase: kw2_2281.

The pathway described above: Glutathione metabolism - Lactococcus cremoris subsp. cremoris KW2
KEGG pathway llw00480
Class: Metabolism > Metabolism of other amino acids
